Asparagine biosynthesis in Lentibacillus amyloliquefaciens LAM0015

Genome GCF_001307805.1 (Bacilli); 1 of 2 orthologous groups present.

- AsnB, Asparagine synthetase B (glutamine-hydrolyzing) (COG0367; EC 6.3.5.4): AOX59_RS03030 (WP_068441646.1, 642 aa), AOX59_RS07320 (WP_068443945.1, 627 aa)
  L-aspartate + L-glutamine + ATP + H2O = L-asparagine + L-glutamate + AMP + diphosphate + H(+)
Not found in this genome: AsnA (COG2502)
